Gut microbiome atlas model msp_0351: Glycine, serine and threonine metabolism
Organism: unclassified Bacteroides (metagenomic species pangenome msp_0351)
26 reactions.
The model file names no subsystems; reactions are grouped by the subsystem or pathway that their identifiers have in BiGG, VMH, KEGG or MetaCyc, so a group may be only a fragment of its pathway.

1. Succinyl-CoA:glycine C-succinyl-transferase(decarboxylating) (rxn00274), EC 2.3.1.29, 2.3.1.37
   CoA + L-2-Amino-acetoacetate => Acetyl-CoA + Glycine  (cytosol)

2. L-Serine:glyoxylate aminotransferase (rxn00424), EC 2.6.1.45
   Glyoxalate + L-Serine <=> Glycine + Hydroxypyruvate  (cytosol)

3. L-Threonine acetaldehyde-lyase (rxn00541), EC 4.1.2.5
   Glycine + Acetaldehyde => L-Threonine  (cytosol)

4. L-threonine ammonia-lyase (rxn00737), EC 4.3.1.19
   L-Threonine => NH3 + 2-Oxobutyrate  (cytosol)

5. L-Cystathionine Lysteine-lyase (deaminating) (rxn00742), EC 4.4.1.1
   H2O + Cystathionine <=> NH3 + L-Cysteine + 2-Oxobutyrate  (cytosol)

6. 5,10-Methylenetetrahydrofolate:glycine hydroxymethyltransferase (rxn00692), EC 2.1.2.1
   H2O + Glycine + 5-10-Methylenetetrahydrofolate <=> L-Serine + Tetrahydrofolate  (cytosol)

7. L-serine ammonia-lyase (rxn00165), EC 4.2.1.13, 4.3.1.15, 4.3.1.17, 4.3.1.19
   L-Serine => NH3 + Pyruvate  (cytosol)

8. L-Serine hydro-lyase (adding indoleglycerol-phosphate) (rxn01964), EC 4.2.1.20
   L-Serine + Indoleglycerol phosphate => H2O + L-Tryptophan + Glyceraldehyde3-phosphate  (cytosol)

9. CDPdiacylglycerol:L-serine 3-O-phosphatidyltransferase (rxn06044), EC 2.7.8.8
   L-Serine + CDP-diacylglycerol => CMP + H+ + ps_BS  (cytosol)

10. S-aminomethyldihydrolipoylprotein:(6S)-tetrahydrofolate (rxn06600), EC 2.1.2.10
   Tetrahydrofolate + S-Aminomethyldihydrolipoylprotein <=> NH3 + 5-10-Methylenetetrahydrofolate + Dihydrolipolprotein  (cytosol)

11. dihydrolipoylprotein:NAD+ oxidoreductase (rxn06493), EC 1.8.1.4
   NAD + Dihydrolipolprotein <=> NADH + H+ + Lipoylprotein  (cytosol)

12. glycine:lipoylprotein oxidoreductase (decarboxylating and (rxn06377), EC 1.4.4.2
   Glycine + H+ + Lipoylprotein => CO2 + S-Aminomethyldihydrolipoylprotein  (cytosol)

13. D-Glycerate:NADP+ 2-oxidoreductase (rxn01011), EC 1.1.1.26, 1.1.1.29, 1.1.1.81
   NADH + H+ + Hydroxypyruvate => NAD + Glycerate  (cytosol)

14. D-Glycerate:NADP+ 2-oxidoreductase (rxn01013), EC 1.1.1.79, 1.1.1.81
   NADPH + H+ + Hydroxypyruvate => NADP + Glycerate  (cytosol)

15. ATP:L-aspartate 4-phosphotransferase (rxn00337), EC 2.7.2.4
   ATP + L-Aspartate + H+ <=> ADP + 4-Phospho-L-aspartate  (cytosol)

16. L-Aspartate-4-semialdehyde:NADP+ oxidoreductase (phosphorylating) (rxn01643), EC 1.2.1.11
   NADP + Phosphate + L-Aspartate4-semialdehyde <=> NADPH + 4-Phospho-L-aspartate  (cytosol)

17. L-O-Phosphoserine phosphohydrolase (rxn00420), EC 3.1.3.3
   H2O + phosphoserine => Phosphate + L-Serine + H+  (cytosol)

18. L-Threonine:NAD+ oxidoreductase (rxn01068), EC 1.1.1.103
   NADH + H+ + L-2-Amino-acetoacetate => NAD + L-Threonine  (cytosol)

19. O-Phospho-L-homoserine phospho-lyase (adding water) (rxn01069), EC 4.2.3.1, 4.2.99.2
   H2O + O-Phospho-L-homoserine => Phosphate + H+ + L-Threonine  (cytosol)

20. L-Homoserine:NAD+ oxidoreductase (rxn01301), EC 1.1.1.3
   NADH + H+ + L-Aspartate4-semialdehyde => NAD + L-Homoserine  (cytosol)

21. L-Homoserine:NADP+ oxidoreductase (rxn01302), EC 1.1.1.3
   NADPH + H+ + L-Aspartate4-semialdehyde => NADP + L-Homoserine  (cytosol)

22. L-Allothreonine acetaldehyde-lyase (rxn04142), EC 4.1.2.5
   L-Allothreonine => Glycine + Acetaldehyde  (cytosol)

23. 3-Phospho-D-glycerate:NAD+ 2-oxidoreductase (rxn01101), EC 1.1.1.95
   NADH + H+ + 3-Phosphonooxypyruvate => NAD + 3-Phosphoglycerate  (cytosol)

24. 3-Phosphoserine:2-oxoglutarate aminotransferase (rxn02914), EC 2.6.1.52
   2-Oxoglutarate + phosphoserine <=> L-Glutamate + 3-Phosphonooxypyruvate  (cytosol)

25. L-2,4-diaminobutyrate:2-oxoglutarate 4-aminotransferase (rxn04786), EC 2.6.1.76
   L-Glutamate + L-Aspartate4-semialdehyde <=> 2-Oxoglutarate + L-2,4-Diaminobutyrate  (cytosol)

26. L-2,4-diaminobutanoate carboxy-lyase (rxn07465), EC 4.1.1.86
   H+ + L-2,4-Diaminobutyrate => CO2 + 1,3-Propanediamine  (cytosol)